2-deoxy-D-ribose 1-phosphate degradation in Herbinix luporum

Class: Carbohydrate degradation. Proteins placed by automatic annotation (unreviewed entries).

Sub-pathway: D-glyceraldehyde 3-phosphate and acetaldehyde from 2-deoxy-alpha-D-ribose 1-phosphate
Step 2 of 2: deoxyribose-phosphate aldolase (EC 4.1.2.4). Genes: deoC (SD1D_0586, A0A0K8J3S2)
  2-deoxy-D-ribose 5-phosphate = D-glyceraldehyde 3-phosphate + acetaldehyde [RHEA:12821]
